Organism: Solanum lycopersicum
Source: MapMan bin assignment (MapMan store resource 539)

Genes assigned to this bin (1):
- LOC101258257 (cyclin-J18)

MapMan bin: Cell division > cell cycle organisation > cell cycle control > CYCLIN regulatory protein activities > regulatory protein (CYCJ18)
Identifier: 13.2.1.1.6
Parent bin: Cell division > cell cycle organisation > cell cycle control > CYCLIN regulatory protein activities
